Peptidyl-diphthamide biosynthesis in Certhia brachydactyla

Class: Protein modification. Proteins placed by automatic annotation (unreviewed entries).

Member: diphthine--ammonia ligase (EC 6.3.1.14). Genes: Dph6 (CERBRA_R13624, A0A7L1WF60)
  diphthine-[translation elongation factor 2] + NH4(+) + ATP = diphthamide-[translation elongation factor 2] + AMP + diphosphate + H(+) [RHEA:19753]
Member: 2-(3-amino-3-carboxypropyl)histidine synthase (EC 2.5.1.108). Genes: Dph1 (CERBRA_R06672, A0A7L1WF10)
  L-histidyl-[translation elongation factor 2] + S-adenosyl-L-methionine = 2-[(3S)-amino-3-carboxypropyl]-L-histidyl-[translation elongation factor 2] + S-methyl-5'-thioadenosine + H(+) [RHEA:36783]
Member: diphthine methyl ester synthase (EC 2.1.1.314). Genes: Dph5 (CERBRA_R11516, A0A7L1W9D5)
  2-[(3S)-amino-3-carboxypropyl]-L-histidyl-[translation elongation factor 2] + 4 S-adenosyl-L-methionine = diphthine methyl ester-[translation elongation factor 2] + 4 S-adenosyl-L-homocysteine + 3 H(+) [RHEA:42652]
Other members. Genes: Dph2 (CERBRA_R00535, A0A7L1VZL8)
